L-histidine degradation into L-glutamate in Pedococcus badiiscoriae

Class: Amino-acid degradation. Proteins placed by automatic annotation (unreviewed entries).

Sub-pathway: N-formimidoyl-L-glutamate from L-histidine
Step 1 of 3: histidine ammonia-lyase (EC 4.3.1.3). Genes: BJ986_001497 (A0A852WE61)
  L-histidine = trans-urocanate + NH4(+) [RHEA:21232]
Step 2 of 3: urocanate hydratase (EC 4.2.1.49). Genes: hutU (BJ986_001498, A0A852WHI0)
  4-imidazolone-5-propanoate = trans-urocanate + H2O [RHEA:13101]
Step 3 of 3: imidazolonepropionase (EC 3.5.2.7). Genes: hutI (BJ986_001502, A0A852WLD5)
  4-imidazolone-5-propanoate + H2O = N-formimidoyl-L-glutamate [RHEA:23660]
